# Biosynthesis of siderophore group nonribosomal peptides - Burkholderia ambifaria AMMD
KEGG pathway bam01053
Organism: Burkholderia ambifaria AMMD (Prokaryotes > Bacteria > Betaproteobacteria > Burkholderia)
The steps and any description are KEGG's general ones. This genome's genes are matched to them by orthology.
Class: Metabolism > Metabolism of terpenoids and polyketides

## Reactions
* Chorismate <=> Isochorismate (R01717, EC 5.4.4.2). Catalysed by isochorismate synthase: Bamb_1690.
* Isochorismate => (2S,3S)-2,3-Dihydro-2,3-dihydroxybenzoate. Isochorismate + H2O <=> (2S,3S)-2,3-Dihydro-2,3-dihydroxybenzoate + Pyruvate (R03037, EC 3.3.2.1). Catalysed by bifunctional isochorismate lyase / aryl carrier protein: Bamb_1688.
* (2S,3S)-2,3-Dihydro-2,3-dihydroxybenzoate => 2,3-Dihydroxybenzoate. (2S,3S)-2,3-Dihydro-2,3-dihydroxybenzoate + NAD+ <=> 2,3-Dihydroxybenzoate + NADH + H+ (R01505, EC 1.3.1.28). Catalysed by 2,3-dihydro-2,3-dihydroxybenzoate dehydrogenase: Bamb_1685.
* 2,3-Dihydroxybenzoate => Enterochelin. 6 ATP + 3 2,3-Dihydroxybenzoate + 3 L-Serine <=> Enterochelin + 6 AMP + 6 Diphosphate (R07644, EC 6.3.2.14). Catalysed by bifunctional isochorismate lyase / aryl carrier protein: Bamb_1688; 2,3-dihydroxybenzoate---[aryl-carrier protein] ligase: Bamb_1689.
